One subsystem of EMBL GEMs Fangia hongkongensis FSC776 DSM 21703, a genome-scale metabolic model of Fangia hongkongensis FSC776 DSM 21703: 13 reactions and 12 genes.
The model file names no subsystems; reactions are grouped by the subsystem or pathway that their identifiers have in BiGG, VMH, KEGG or MetaCyc, so a group may be only a fragment of its pathway.

1. Alanyl aminopeptidase (cys-gly), EC 3.4.13.18
   Cys-Gly + H2O -> L-Cysteine + Glycine  (cytosol)
   Genes: WP_018299204.1 or WP_018299505.1 or WP_018299558.1

2. Cysteine synthase  Thiosulfate, EC 2.5.1.47, 2.5.1.49, 4.2.99.8
   O-Acetyl-L-serine + Reduced thioredoxin + Thiosulfate <-> Acetate + L-Cysteine + H+ + Sulfite + Oxidized thioredoxin  (cytosol)
   Genes: WP_018300298.1

3. Cysteine Desulfhydrase, EC 4.4.1.8
   L-Cysteine + H2O -> Hydrogen sulfide + Ammonium + Pyruvate  (cytosol)
   Genes: WP_018299572.1

4. Cysteine synthase, EC 2.5.1.65
   O-Acetyl-L-serine + Hydrogen sulfide -> Acetate + L-Cysteine + H+  (cytosol)
   Genes: WP_018300298.1 or WP_018300877.1

5. Cysteine desulfurase
   L-Cysteine -> L-Alanine + Sulfur  (cytosol)
   Genes: WP_018299558.1

6. Cysteine synthase, EC 2.5.1.47, 2.5.1.65
   O-Acetyl-L-serine + Hydrogen sulfide -> Acetate + L-Cysteine  (cytosol)
   Genes: WP_018300298.1

7. Sulfate adenyltransferase, EC 2.7.7.4
   ATP + GTP + H2O + Sulfate -> Adenosine 5'-phosphosulfate + GDP + Phosphate + Diphosphate  (cytosol)
   Genes: WP_026196570.1

8. Adenylyl-sulfate kinase, EC 2.7.1.25
   Adenosine 5'-phosphosulfate + ATP -> ADP + H+ + 3'-Phosphoadenylyl sulfate  (cytosol)
   Genes: WP_018298449.1

9. Phosphoadenylyl-sulfate reductase (thioredoxin), EC 1.8.4.8
   3'-Phosphoadenylyl sulfate + Reduced thioredoxin -> 2 H+ + Adenosine 3',5'-bisphosphate + Sulfite + Oxidized thioredoxin  (cytosol)
   Genes: WP_018300455.1

10. 3',5'-bisphosphate nucleotidase, EC 3.1.3.7
   H2O + Adenosine 3',5'-bisphosphate -> AMP + Phosphate  (cytosol)

11. Phosphoadenylyl-sulfate reductase (glutaredoxin), EC 1.8.4.8
   Glutaredoxin (reduced) + 3'-Phosphoadenylyl sulfate -> Glutaredoxin (oxidized) + 2 H+ + Adenosine 3',5'-bisphosphate + Sulfite  (cytosol)
   Genes: WP_018298752.1 or WP_018300522.1

12. Serine O-acetyltransferase, EC 2.3.1.30
   Acetyl-CoA + L-Serine <-> O-Acetyl-L-serine + CoA  (cytosol)
   Genes: WP_018300297.1

13. O-acetyl-L-serine sulfhydrylase, EC 2.5.1.47
   O-Acetyl-L-serine + Thiosulfate -> Acetate + S-Sulfo-L-cysteine  (cytosol)
   Genes: WP_018300298.1

Subsystem: Cysteine Metabolism